Organism: Nymphaea colorata

Inferred computationally, by protein orthology, from the curated rice pathway; names of forms and residue numbers follow that pathway's proteins.

Steps:

Reaction 1: L-glutamine+2-oxaloglutarate+ 2 reduced ferredoxins->2 L-glutamate+2 oxidized ferredoxins
Reaction: 2 a reduced ferredoxin + L-Gln + 2OG → 2 L-Glu + 2 an oxidized ferredoxin
Location: plastid stroma
Catalysed by: NC1G0178930, glutamate synthase (ferredoxin) activity (EC 1.4.7.1)
Where:
  L-Gln = L-glutamine zwitterion
  2OG = 2-oxoglutarate(2-)
  L-Glu = L-glutamate(1-)
Follows, from another pathway: Formation of L-Gln from L-Glu in cytosol

Participating genes (1): NC1G0178930

Pathway: Glutamate biosynthesis V
Plant Reactome R-NCO-1119420; GO: L-glutamate biosynthetic process (GO:0097054)

Parent pathway: Amino acid biosynthesis